One subsystem of EMBL GEMs Jeotgalibacillus soli Cunha et al 2012 P9, a genome-scale metabolic model of Jeotgalibacillus soli Cunha et al 2012 P9: 6 reactions and 7 genes.
The model file names no subsystems; reactions are grouped by the subsystem or pathway that their identifiers have in BiGG, VMH, KEGG or MetaCyc, so a group may be only a fragment of its pathway.

1. Acetyl CoA C acyltransferase  decanoyl CoA, EC 2.3.1.16
   Acetyl-CoA + Decanoyl CoA <-> 3-Oxododecanoyl-CoA + CoA  (cytosol)
   Genes: WP_041091083.1

2. Acetyl CoA C acyltransferase  dodecanoyl CoA
   Acetyl-CoA + Dodecanoyl CoA n C120CoA <-> 3-Oxotetradecanoyl-CoA + CoA  (cytosol)
   Genes: WP_041091083.1

3. Acyl CoA dehydrogenase  2 methylbutnoyl CoA, EC 1.3.99.2
   O2 + 2 2-Methylbutanoyl-CoA -> 2 H2O + 2 Trans-2-Methylbut-2-enoyl-CoA  (cytosol)
   Genes: WP_041088601.1 or WP_041090299.1 or WP_041091082.1

4. Acyl CoA dehydrogenase  decanoyl CoA, EC 1.1.1, 1.3.99.3
   NAD+ + Decanoyl CoA <-> Trans-Dec-2-enoyl-CoA + H+ + NADH  (cytosol)
   Genes: WP_041086956.1 or WP_041086957.1

5. Acyl CoA dehydrogenase  dodecanoyl CoA
   NAD+ + Dodecanoyl CoA n C120CoA <-> H+ + NADH + Trans Dodec 2 enoyl CoA  (cytosol)
   Genes: WP_041086956.1 or WP_041086957.1

6. 3 hydroxyacyl CoA dehydrogenase
   NAD+ + 3-Hydroxy-2-methylpropanoate -> H+ + NADH + S Methylmalonate semialdehyde  (cytosol)
   Genes: WP_052474936.1

Genes: WP_041091083.1, WP_041088601.1, WP_041090299.1, WP_041091082.1, WP_041086956.1, WP_041086957.1, WP_052474936.1

Subsystem: Lipids